# Other glycan degradation - Streptomyces violaceoruber
KEGG pathway svu00511
Organism: Streptomyces violaceoruber (Prokaryotes > Bacteria > Actinomycetota > Streptomyces)
Derived from the reference map by orthology, which does not show that the pathway is active here.
Class: Metabolism > Glycan biosynthesis and metabolism

## Genes
- B1H20_22730: sialidase [K01186; EC 3.2.1.18]
- B1H20_11855: beta-N-acetylhexosaminidase [K12373; EC 3.2.1.52]
- B1H20_22505: beta-N-acetylglucosaminidase [K12373; EC 3.2.1.52]
